L-methionine biosynthesis via de novo pathway in Desulfobacula toluolica Tol2

Class: Amino-acid biosynthesis. Proteins placed by automatic annotation (unreviewed entries).

Sub-pathway: L-homoserine from L-aspartate
Step 1 of 3: aspartate kinase (EC 2.7.2.4). Genes: lysC (TOL2_C10860, K0NE40)
  L-aspartate + ATP = 4-phospho-L-aspartate + ADP [RHEA:23776]
Step 2 of 3: aspartate-semialdehyde dehydrogenase (EC 1.2.1.11). Genes: asd (TOL2_C28490, K0NAE8)
  L-aspartate 4-semialdehyde + phosphate + NADP(+) = 4-phospho-L-aspartate + NADPH + H(+) [RHEA:24284]

Not placed at a step:
Other members. Genes: hom (TOL2_C25020, K0NL38)
